A KEGG organism pathway
Organism: Leishmania orientalis (Eukaryotes > Protists > Euglenozoa > Kinetoplasts)
Projected from a reference pathway through KEGG orthologs, so not all of it need apply to this organism.

Reactions:
* D-Glucuronate <=> L-Gulonate. L-Gulonate + NADP+ <=> D-Glucuronate + NADPH + H+ (R01481, EC 1.1.1.2). Catalysed by alcohol dehydrogenase (NADP+): LSCM4_04651 (92360567).
* D-Xylulose <=> D-Xylulose 5-phosphate. ATP + D-Xylulose <=> ADP + D-Xylulose 5-phosphate (R01639, EC 2.7.1.17). Catalysed by xylulokinase: LSCM4_00024 (92356050).
* D-Glucose 1-phosphate => UDP-glucose. UTP + D-Glucose 1-phosphate <=> Diphosphate + UDP-glucose (R00289, EC 2.7.7.64, 2.7.7.9). Catalysed by UTP--glucose-1-phosphate uridylyltransferase: LSCM4_07101 (92362939); UDP-sugar pyrophosphorylase: LSCM4_06964 (92362805).
* D-Glucuronate 1-phosphate <=> UDP-glucuronate. UTP + D-Glucuronate 1-phosphate <=> Diphosphate + UDP-glucuronate (R01381, EC 2.7.7.64). Catalysed by UDP-sugar pyrophosphorylase: LSCM4_06964.
* D-Ribulose 5-phosphate <=> D-Xylulose 5-phosphate (R01529, EC 5.1.3.1). Catalysed by ribulose-phosphate 3-epimerase: LSCM4_01562 (92357544), LSCM4_02475 (92358438).
* D-Ribulose <=> D-Ribulose 5-phosphate. ATP + D-Ribulose <=> ADP + D-Ribulose 5-phosphate (R01526, EC 2.7.1.16). Catalysed by L-ribulokinase: LSCM4_00004 (92356030).
* L-Ribulose <=> L-Ribulose 5-phosphate. ATP + L-Ribulose <=> ADP + L-Ribulose 5-phosphate (R02439, EC 2.7.1.16). Catalysed by L-ribulokinase: LSCM4_00004.

This pathway is Pentose and glucuronate interconversions - Leishmania orientalis.
KEGG pathway loi00040
Class: Metabolism > Carbohydrate metabolism
